Organism: Clavibacter tessellarius. Proteins placed by automatic annotation (unreviewed entries).

Member: glucose-1-phosphate adenylyltransferase (EC 2.7.7.27). Genes: glgC (B5P24_11880, A0A225CD06)
  alpha-D-glucose 1-phosphate + ATP + H(+) = ADP-alpha-D-glucose + diphosphate [RHEA:12120]
Member: maltokinase (EC 2.7.1.175). Genes: B5P24_09920 (A0A225C9T7)
  D-maltose + ATP = alpha-maltose 1-phosphate + ADP + H(+) [RHEA:31915]
Other members. Genes: glgB (B5P24_13710, A0A225CJR7)

Pathway: glycogen biosynthesis (glycan biosynthesis) in Clavibacter tessellarius.
